A KEGG organism pathway
Organism: Pontibacillus sp. HMF3514 (Prokaryotes > Bacteria > Bacilli > Pontibacillus)
Genes are placed on KEGG's reference pathway by orthology. The organism may not use every step.

Genes:
  GS400_12940: family 20 glycosylhydrolase [K12373; EC 3.2.1.52]
  GS400_17245: glucosylceramidase [K01201; EC 3.2.1.45]

The pathway described above: Other glycan degradation - Pontibacillus sp. HMF3514
KEGG pathway pof00511
Class: Metabolism > Glycan biosynthesis and metabolism
